Subunit: ARIH2
Organism: Homo sapiens

Predicted complexes listed under this subunit:
1. ARIH2, RAB40A [hu.MAP]
2. SOCS6, ARIH2 [hu.MAP2]
3. SOCS6, ARIH2, ZNF507 [hu.MAP]
4. ARIH2, RAB40AL, SPTB, RAB40A [hu.MAP3]